AGORA2 Pediococcus acidilactici ERR2221299: Folate metabolism
Organism: Pediococcus acidilactici ERR2221299
19 reactions and 10 genes.
Reactions are grouped by the subsystem they have in other AGORA2 strains.

1. alkaline phosphatase (Dihydroneopterin), EC 3.1.3.1
   7,8-dihydroneopterin 3-triphosphate(4-) + 3 Water → Dihydroneopterin + 2 proton + 3 hydrogenphosphate  (cytoplasm)

2. dihydroneopterin aldolase, EC 4.1.2.25
   Dihydroneopterin → 2-Amino-4-hydroxy-6-hydroxymethyl-7,8-dihydropteridine + glycolaldehyde  (cytoplasm)
   Genes: ERR2221299.contigs.RAST.CDS.1592

3. dihydropteroate synthase, EC 2.5.1.15
   2-Amino-4-hydroxy-6-hydroxymethyl-7,8-dihydropteridine + 4-Aminobenzoate → Dihydropteroate + Water  (cytoplasm)
   Genes: ERR2221299.contigs.RAST.CDS.1587

4. dihydrofolate synthase, EC 6.3.2.12
   ATP + Dihydropteroate + L-glutamate → ADP + 7,8-Dihydrofolate + proton + hydrogenphosphate  (cytoplasm)
   Genes: (ERR2221299.contigs.RAST.CDS.1589 or ERR2221299.contigs.RAST.CDS.882) and (ERR2221299.contigs.RAST.CDS.882 or ERR2221299.contigs.RAST.CDS.1589)

5. dihydrofolate reductase, EC 1.5.1.3
   7,8-Dihydrofolate + Nicotinamide adenine dinucleotide phosphate ⇌ Folate + Nicotinamide adenine dinucleotide phosphate - reduced  (cytoplasm)
   Genes: ERR2221299.contigs.RAST.CDS.1671

6. Dihydrofolate Reductase, EC 1.5.1.3
   7,8-Dihydrofolate + proton + Nicotinamide adenine dinucleotide phosphate - reduced ⇌ Nicotinamide adenine dinucleotide phosphate + 5,6,7,8-Tetrahydrofolate  (cytoplasm)
   Genes: ERR2221299.contigs.RAST.CDS.1671

7. TetrahydrofolateL-glutamate gamma-ligase (ADP-forming), EC 6.3.2.17
   ATP + L-glutamate + 5,6,7,8-Tetrahydrofolate → ADP + proton + hydrogenphosphate + Tetrahydrofolyl-[Glu](2)  (cytoplasm)
   Genes: (ERR2221299.contigs.RAST.CDS.882 or ERR2221299.contigs.RAST.CDS.1589) and (ERR2221299.contigs.RAST.CDS.1589 or ERR2221299.contigs.RAST.CDS.882)

8. Formate-Tetrahydrofolate Ligase, EC 6.3.2.17
   ATP + Formate + 5,6,7,8-Tetrahydrofolate → 10-Formyltetrahydrofolate + ADP + hydrogenphosphate  (cytoplasm)
   Genes: ERR2221299.contigs.RAST.CDS.1560

9. Folylpolyglutamate Synthetase (10Fthf), EC 6.3.2.17
   10-Formyltetrahydrofolate + ATP + 4 L-glutamate → 10-formyltetrahydrofolate-[Glu](5) + ADP + 3 Water + proton + hydrogenphosphate  (cytoplasm)
   Genes: (ERR2221299.contigs.RAST.CDS.882 or ERR2221299.contigs.RAST.CDS.1589) and (ERR2221299.contigs.RAST.CDS.882 or ERR2221299.contigs.RAST.CDS.1589)

10. Methenyltetrahydrofolate Cyclohydrolase, EC 3.5.4.9
   Water + 5,10-Methenyltetrahydrofolate ⇌ 10-Formyltetrahydrofolate + proton  (cytoplasm)
   Genes: ERR2221299.contigs.RAST.CDS.1560 or (ERR2221299.contigs.RAST.CDS.543 and ERR2221299.contigs.RAST.CDS.543)

11. 2-amino-4-hydroxy-6-hydroxymethyldihydropteridine diphosphokinase, EC 2.7.6.3
   2-Amino-4-hydroxy-6-hydroxymethyl-7,8-dihydropteridine + ATP → 2-Amino-4-hydroxy-6-hydroxymethyl-7,8-dihydropteridine diphosphate + AMP + proton  (cytoplasm)
   Genes: ERR2221299.contigs.RAST.CDS.1591

12. dihydropteroate synthase, EC 2.5.1.15
   2-Amino-4-hydroxy-6-hydroxymethyl-7,8-dihydropteridine diphosphate + 4-Aminobenzoate → Dihydropteroate + Diphosphate  (cytoplasm)
   Genes: ERR2221299.contigs.RAST.CDS.1587

13. 5-Formethyltetrahydrofolate Cyclo-Ligase, EC 6.3.3.2
   5-formyltetrahydrofolate(2-) + ATP → ADP + 5,10-Methenyltetrahydrofolate + hydrogenphosphate  (cytoplasm)
   Genes: ERR2221299.contigs.RAST.CDS.518

14. Methylenetetrahydrofolate Dehydrogenase (NADP), EC 1.5.1.5
   5,10-Methylenetetrahydrofolate + Nicotinamide adenine dinucleotide phosphate ⇌ 5,10-Methenyltetrahydrofolate + Nicotinamide adenine dinucleotide phosphate - reduced  (cytoplasm)
   Genes: ERR2221299.contigs.RAST.CDS.543 and ERR2221299.contigs.RAST.CDS.543

15. methylenetetrahydrofolate reductase NADPH2, EC 1.5.1.20
   5-Methyltetrahydrofolate + Nicotinamide adenine dinucleotide phosphate ⇌ 2 proton + 5,10-Methylenetetrahydrofolate + Nicotinamide adenine dinucleotide phosphate - reduced  (cytoplasm)

16. GTP 7, 8-8, 9-Dihydrolase, EC 3.5.4.16
   GTP + Water → Formamidopyrimidine nucleoside triphosphate  (cytoplasm)
   Genes: ERR2221299.contigs.RAST.CDS.1590

17. Formamidopyrimidine Nucleoside Triphosphate 7, 8-8, 9-Dihydrolase, EC 3.5.4.16
   Formamidopyrimidine nucleoside triphosphate + Water → 2,5-Diaminopyrimidine nucleoside triphosphate + Formate + proton  (cytoplasm)
   Genes: ERR2221299.contigs.RAST.CDS.1590

18. GTP 7, 8-8, 9-Dihydrolase, EC 3.5.4.16
   2,5-Diaminopyrimidine nucleoside triphosphate → 2,5-Diamino-6-(5-triphosphoryl-3,4-trihydroxy-2-oxopentyl)- amino-4-oxopyrimidine  (cytoplasm)
   Genes: ERR2221299.contigs.RAST.CDS.1590

19. 2-Amino-4-Hydroxy-6- (Erythro-1, 2, 3-Trihydroxypropyl) Dihydropteridine Triphosphate 7, 8-8, 9-Dihydrolase, EC 3.5.4.16
   7,8-dihydroneopterin 3-triphosphate(4-) + Water → 2,5-Diamino-6-(5-triphosphoryl-3,4-trihydroxy-2-oxopentyl)- amino-4-oxopyrimidine  (cytoplasm)
   Genes: ERR2221299.contigs.RAST.CDS.1590